# Nitrotoluene degradation - Echinicola marina
KEGG pathway emai00633
Organism: Echinicola marina (Prokaryotes > Bacteria > Bacteroidota > Echinicola)
The steps and any description are KEGG's general ones. This genome's genes are matched to them by orthology.
Class: Metabolism > Xenobiotics biodegradation and metabolism

Reactions
* Trinitrotoluene => 4-Hydroxylamino-2,6-dinitrotoluene. Trinitrotoluene + 2 NADPH + 2 H+ <=> 4-Hydroxylamino-2,6-dinitrotoluene + 2 NADP+ + H2O (R08014, EC 1.-.-.-). Catalysed by N-ethylmaleimide reductase: KZP23_15860.
* Trinitrotoluene => 4-Hydroxylamino-2,6-dinitrotoluene. Trinitrotoluene + 2 NADH + 2 H+ <=> 4-Hydroxylamino-2,6-dinitrotoluene + 2 NAD+ + H2O (R08017, EC 1.-.-.-). Catalysed by N-ethylmaleimide reductase: KZP23_15860.
* Trinitrotoluene => 2-Hydroxylamino-4,6-dinitrotoluene. Trinitrotoluene + 2 NADH + 2 H+ <=> 2-Hydroxylamino-4,6-dinitrotoluene + 2 NAD+ + H2O (R08042, EC 1.-.-.-). Catalysed by N-ethylmaleimide reductase: KZP23_15860.
